Cell division > cell cycle organisation > sister chromatid separation > spindle assembly checkpoint machinery > mitotic checkpoint kinase (MPS1)
Physcomitrium patens, MapMan bin assignment (MapMan store resource 542)

Identifier: 13.2.5.5.6
Parent bin: Cell division > cell cycle organisation > sister chromatid separation > spindle assembly checkpoint machinery

Genes assigned to this bin (2):
- pp3c16_20900v3.1
- pp3c6_320v3.1
